Organism: Chamaesiphon minutus PCC 6605. Proteins placed by automatic annotation (unreviewed entries).

Member: glucosamine-1-phosphate N-acetyltransferase (EC 2.3.1.157); UDP-N-acetylglucosamine diphosphorylase (EC 2.7.7.23). Genes: glmU (Cha6605_2954, K9UHR0)
  alpha-D-glucosamine 1-phosphate + acetyl-CoA = N-acetyl-alpha-D-glucosamine 1-phosphate + CoA + H(+) [RHEA:13725]
  N-acetyl-alpha-D-glucosamine 1-phosphate + UTP + H(+) = UDP-N-acetyl-alpha-D-glucosamine + diphosphate [RHEA:13509]
Member: UDP-3-O-(3-hydroxymyristoyl)glucosamine N-acyltransferase (EC 2.3.1.191). Genes: lpxD (Cha6605_3082, K9UH15)
  a UDP-3-O-[(3R)-3-hydroxyacyl]-alpha-D-glucosamine + a (3R)-hydroxyacyl-[ACP] = a UDP-2-N,3-O-bis[(3R)-3-hydroxyacyl]-alpha-D-glucosamine + holo-[ACP] + H(+) [RHEA:53836]

Pathway: LPS lipid A biosynthesis (bacterial outer membrane biogenesis) in Chamaesiphon minutus PCC 6605.
